Organism: Carica papaya
Source: MapMan bin assignment (PLAZA 5.0)

Actin filament protein (5):
Cpa.g.sc1.401, Cpa.g.sc2.45, Cpa.g.sc81.159, Cpa.g.sc81.167, Cpa.g.sc85.64

Actin polymerisation (45):
Cpa.g.sc112.32, Cpa.g.sc277.15, Cpa.g.sc1.364, Cpa.g.sc3.99, Cpa.g.sc46.143, Cpa.g.sc12.224, Cpa.g.sc97.84, Cpa.g.sc101.28, Cpa.g.sc9.391, Cpa.g.sc13.301, Cpa.g.sc8.250, Cpa.g.sc79.4, Cpa.g.sc129.16, Cpa.g.sc107.58, Cpa.g.sc44.62, Cpa.g.sc37.158, Cpa.g.sc190.21, Cpa.g.sc30.58, Cpa.g.sc127.28, Cpa.g.sc78.33, Cpa.g.sc6.29, Cpa.g.sc35.22, Cpa.g.sc7.70, Cpa.g.sc5.327, Cpa.g.sc50.24,
Cpa.g.sc184.14, Cpa.g.sc95.36, Cpa.g.sc671.1, Cpa.g.sc48.85, Cpa.g.sc8.71, Cpa.g.sc51.37, Cpa.g.sc48.100, Cpa.g.sc50.61, Cpa.g.sc30.159, Cpa.g.sc78.34, Cpa.g.sc5.252, Cpa.g.c27575.2, Cpa.g.sc987.2, Cpa.g.sc18.238, Cpa.g.sc2192.1, Cpa.g.sc33.85, Cpa.g.sc26.128, Cpa.g.sc8.30, Cpa.g.sc312.2, Cpa.g.sc44.15

Actin (3):
Cpa.g.sc34.193, Cpa.g.sc62.144, Cpa.g.sc92.74

Myosin motor protein activities (20):
Cpa.g.c36424, Cpa.g.c46554, Cpa.g.sc0.61, Cpa.g.sc126.14, Cpa.g.sc152.59, Cpa.g.sc162.2, Cpa.g.sc162.9, Cpa.g.sc187.12, Cpa.g.sc2.234, Cpa.g.sc2.265, Cpa.g.sc203.10, Cpa.g.sc228.25, Cpa.g.sc25.91, Cpa.g.sc28.105, Cpa.g.sc370.2, Cpa.g.sc370.3, Cpa.g.sc46.68, Cpa.g.sc50.52, Cpa.g.sc60.82, Cpa.g.sc87.70

Actin-membrane compartment interaction (7):
Cpa.g.sc9.166, Cpa.g.sc2.288, Cpa.g.sc1647.1, Cpa.g.sc19.38, Cpa.g.sc21.25, Cpa.g.sc58.60, Cpa.g.sc55.22

MapMan bin: Cytoskeleton organisation > microfilament network
Identifier: 20.2
Parent bin: Cytoskeleton organisation
Child terms with annotated genes: Cytoskeleton organisation > microfilament network > actin filament protein (5); Cytoskeleton organisation > microfilament network > actin polymerisation (45); Cytoskeleton organisation > microfilament network > actin organisation (3); Cytoskeleton organisation > microfilament network > myosin microfilament-based motor protein activities (20); Cytoskeleton organisation > microfilament network > actin-membrane compartment interaction (7)
